Threonine biosynthesis in Dactylosporangium aurantiacum NRRL B-8018

Genome GCF_025264705.1 (Actinomycetota); 3 of 3 orthologous groups present.

- ThrB, Homoserine kinase (COG0083; EC 2.7.1.39): Daura_RS06615 (WP_033362343.1, 313 aa)
- SrkA, Homoserine kinase (COG2334; EC 2.7.1.39): Daura_RS15185 (WP_052386941.1, 272 aa), Daura_RS20015 (WP_156089801.1, 266 aa), Daura_RS20825 (WP_260710446.1, 384 aa), Daura_RS24985 (WP_033362857.1, 244 aa), Daura_RS33450 (WP_052386654.1, 321 aa), Daura_RS35775 (WP_033358933.1, 297 aa), Daura_RS43260 (WP_162189857.1, 296 aa), Daura_RS47395 (WP_156089303.1, 282 aa)
- ThrC, Threonine synthase (COG0498; EC 4.2.3.1): Daura_RS02445 (WP_033363568.1, 422 aa), Daura_RS06595 (WP_033362347.1, 349 aa)
